Organism: Solanum pennellii
Source: SpennelliiCyc enzyme list, placed on PMN pathways by enzyme name (computationally predicted pathway/genome database)

Reaction steps:
1. (1S,2R)-1-C-(indol-3-yl)glycerol 3-phosphate => indole + D-glyceraldehyde 3-phosphate (EC 4.1.2.8)
   enzyme: indoleglycerol phosphate aldolase, encoded by Sopen01g042100, Sopen12g032060, Sopen07g032430, Sopen10g001310, Sopen10g002350, Sopen10g007820, Sopen10g007890
2. indole + dioxygen + a reduced [NADPH-hemoprotein reductase] => indolin-2-one + an oxidized [NADPH-hemoprotein reductase] + H2O (EC 1.14.14.153)
   no enzyme is linked to this step in the database
3. indolin-2-one + dioxygen + a reduced [NADPH-hemoprotein reductase] => 3-hydroxyindolin-2-one + an oxidized [NADPH-hemoprotein reductase] + H2O (EC 1.14.14.157)
   no enzyme is linked to this step in the database
4. 3-hydroxyindolin-2-one + dioxygen + a reduced [NADPH-hemoprotein reductase] => HBOA + an oxidized [NADPH-hemoprotein reductase] + H2O (EC 1.14.14.109)
   no enzyme is linked to this step in the database
5. HBOA + dioxygen + a reduced [NADPH-hemoprotein reductase] => DIBOA + an oxidized [NADPH-hemoprotein reductase] + H2O + H+ (EC 1.14.14.110)
   no enzyme is linked to this step in the database
6. UDP-α-D-glucose + DIBOA => DIBOA-β-D-glucoside + UDP (EC 2.4.1.202)
   no enzyme is linked to this step in the database

Genes (7): Sopen01g042100, Sopen12g032060, Sopen07g032430, Sopen10g001310, Sopen10g002350, Sopen10g007820, Sopen10g007890

Pathway name: DIBOA-glucoside biosynthesis

Identifier: PWY-6949
Synonyms: DIBOA biosynthesis; DIBOA-Glc biosynthesis
Pathway class: Phytoalexin Biosynthesis
Linked pathways: DIMBOA-glucoside biosynthesis
Expected taxonomic range: Magnoliopsida
Expected taxonomic range: Magnoliopsida
References: PMID 11556781, 10385992, 12620350, 9235894, 18192444, 19577780, 10804466, 12239364

Summary (from the reference record of this pathway):
General Background Benzoxazinoids were identified in the early 1960s as secondary metabolites of the grasses (including the major agricultural crops maize (Zea mays), wheat (Triticum aestivum), and rye (Secale cereale)) that function as natural pesticides and exhibit allelopathic properties [PMID 10804466]. Benzoxazinoids are synthesized in two subfamilies of the Poaceae and sporadically in single species of the dicots [PMID 19577780]. They play an important role in defense against pests such as insects, pathogenic fungi and bacteria. The most common benzoxazinoids are DIBOA and DIMBOA. Since the aglycone benzoxazinoids are autotoxic, they are stored in glucosylated forms that have reduced chemical reactivity [PMID 10804466]. The glucosides are stored in the vacuoles [PMID 12239364]. This allows the plants to store the toxic compounds in anticipation of pathogen attacks, prompting the suggestion to name these compounds "phytoanticipins". About This Pathway The synthesis of benzoxazinoids starts with the cleavage of indole-3-glycerol phosphate (an intermediate in tryptophan biosynthesis) to form indole. Indole is a volatile compound and can be used, in conjunction with several terpenoids, to form cocktails of volatile products that are used in parasitic defense [PMID 11556781]. However, indole can be directed to the pathway described here, where is it converted into benzoxazinoids by a series of cytochrome P450-dependent monooxygenases. In successive reactions catalyzed by Bx2, Bx3, Bx4 and Bx5 four oxygen atoms are introduced into the indole moiety, producing DIBOA, whichis glucosylated by the enzymes Bx8 and Bx9, forming DIBOA-β-D-glucoside. DIBOA is the main benzoxazinoid in barley. Some plants, like maize, continue by modifying DIBOA-β-D-glucoside into DIMBOA-β-D-glucoside. This is described in pathway DIMBOA-glucoside biosynthesis.
